# RNA biosynthesis > RNA polymerase III-dependent transcription > transcription factor (TFIIIa)

Organism: Gossypium hirsutum
Source: MapMan bin assignment (PLAZA 5.0)

Genes assigned to this bin (4):
- Gohir.A05G123100
- Gohir.A05G273300
- Gohir.D05G124000
- Gohir.D05G275700

Identifier: 15.4.2
Parent bin: RNA biosynthesis > RNA polymerase III-dependent transcription
